Propanoyl-CoA degradation in Acanthosepion pharaonis

Class: Metabolic intermediate metabolism. Proteins placed by automatic annotation (unreviewed entries).

Sub-pathway: succinyl-CoA from propanoyl-CoA
Step 1 of 3: propionyl-CoA carboxylase (EC 6.4.1.3). Genes: SPHA_80450 (A0A812EQG1)
  propanoyl-CoA + hydrogencarbonate + ATP = (S)-methylmalonyl-CoA + ADP + phosphate + H(+) [RHEA:23720]
  butanoyl-CoA + hydrogencarbonate + ATP = (2S)-ethylmalonyl-CoA + ADP + phosphate + H(+) [RHEA:59520]
